9785 (GEMsforTrophicLevels): Aminoacyl-tRNA biosynthesis
Organism: Loxodonta africana
21 reactions and 21 genes.

1. HMR_5130, EC 6.1.1.1
   ATP + tRNA(tyr) + tyrosine → AMP + L-tyrosyl-tRNA(tyr) + PPi  (cytosol)
   Genes: YARS1

2. HMR_5131, EC 6.1.1.7
   alanine + ATP + tRNA(ala) → AMP + L-alanyl-tRNA(ala) + PPi  (cytosol)
   Genes: AARS1

3. HMR_5132, EC 6.1.1.19
   arginine + ATP + tRNA(arg) → AMP + L-arginyl-tRNA(arg) + PPi  (cytosol)
   Genes: RARS1

4. HMR_5133, EC 6.1.1.22
   asparagine + ATP + tRNA(asn) → AMP + L-asparaginyl-tRNA(asn) + PPi  (cytosol)
   Genes: NARS1

5. HMR_5134, EC 6.1.1.12
   aspartate + ATP + tRNA(asp) → AMP + L-aspartyl-tRNA(asp) + PPi  (cytosol)
   Genes: DARS1

6. HMR_5135, EC 6.1.1.16
   ATP + cysteine + tRNA(cys) → AMP + L-cysteinyl-tRNA(cys) + PPi  (cytosol)
   Genes: CARS1

7. HMR_5136, EC 6.1.1.18
   ATP + glutamine + tRNA(gln) → AMP + L-glutaminyl-tRNA(gln) + PPi  (cytosol)
   Genes: QARS1

8. HMR_5137, EC 6.1.1.17
   ATP + glutamate + tRNA(glu) → AMP + L-glutamyl-tRNA(glu) + PPi  (cytosol)
   Genes: EPRS1

9. HMR_5138, EC 6.1.1.14
   ATP + glycine + tRNA(gly) → AMP + glycyl-tRNA(gly) + PPi  (cytosol)
   Genes: GARS1

10. HMR_5139, EC 6.1.1.21
   ATP + histidine + tRNA(his) → AMP + L-histidyl-tRNA(his) + PPi  (cytosol)
   Genes: HARS1

11. HMR_5140, EC 6.1.1.5
   ATP + isoleucine + tRNA(ile) → AMP + L-isoleucyl-tRNA(ile) + PPi  (cytosol)
   Genes: IARS1

12. HMR_5141, EC 6.1.1.4
   ATP + leucine + tRNA(leu) → AMP + L-leucyl-tRNA(leu) + PPi  (cytosol)
   Genes: LARS1

13. HMR_5142, EC 6.1.1.6
   ATP + lysine + tRNA(lys) → AMP + L-lysyl-tRNA(lys) + PPi  (cytosol)
   Genes: KARS1

14. HMR_5143, EC 6.1.1.10
   ATP + methionine + tRNA(met) → AMP + L-methionyl-tRNA(met) + PPi  (cytosol)
   Genes: MARS1

15. HMR_5144, EC 2.1.2.9
   10-formyl-THF + L-methionyl-tRNA(met) → N-formylmethionyl-tRNA + THF  (cytosol)
   Genes: MTFMT

16. HMR_5145, EC 6.1.1.20
   ATP + phenylalanine + tRNA(phe) → AMP + L-phenylalanyl-tRNA(phe) + PPi  (cytosol)
   Genes: FARSB and FARSA

17. HMR_5146, EC 6.1.1.15
   ATP + proline + tRNA(pro) → AMP + L-prolyl-tRNA(pro) + PPi  (cytosol)
   Genes: EPRS1

18. HMR_5147, EC 6.1.1.11
   ATP + serine + tRNA(ser) → AMP + L-seryl-tRNA(ser) + PPi  (cytosol)
   Genes: SARS1

19. HMR_5148, EC 6.1.1.3
   ATP + threonine + tRNA(thr) → AMP + L-threonyl-tRNA(thr) + PPi  (cytosol)
   Genes: TARS1

20. HMR_5149, EC 6.1.1.2
   ATP + tRNA(trp) + tryptophan → AMP + L-tryptophanyl-tRNA(trp) + PPi  (cytosol)
   Genes: WARS1

21. HMR_5150, EC 6.1.1.9
   ATP + tRNA(val) + valine → AMP + L-valyl-tRNA(val) + PPi  (cytosol)
   Genes: VARS1

Genes: YARS1, AARS1, RARS1, NARS1, DARS1, CARS1, QARS1, EPRS1, GARS1, HARS1, IARS1, LARS1, KARS1, MARS1, MTFMT, FARSB, FARSA, SARS1, TARS1, WARS1, VARS1